Organism: Botrytis fragariae. Proteins placed by automatic annotation (unreviewed entries).

Other members. Genes: Bfra_011635 (A0A8H6AK45)

Pathway: L-alanine degradation via transaminase pathway (amino-acid degradation) in Botrytis fragariae.
